Organism: Dictyostelium discoideum

Inferred computationally, by protein orthology, from the curated human pathway; names of forms and residue numbers follow that pathway's proteins.

Steps:

Step 1. Addition of a bifurcating GlcNAc to the N-glycan by MGAT3
Reaction: UDP-GlcNAc + NGP -> Glycoprotein with bifurcating GlcNAc in position 3
Location: Golgi lumen
Enzyme or catalyst: gnt8 [Golgi membrane], beta-1,4-mannosylglycoprotein 4-beta-N-acetylglucosaminyltransferase activity (EC 2.4.1.144)
Where:
  UDP-GlcNAc = UDP-N-acetyl-alpha-D-glucosamine(2-)
  NGP = N-glycan
Evidence (PubMed): 20395209, 12417419

Participating genes (1): gnt8

Pathway: Reactions specific to the hybrid N-glycan synthesis pathway
Reactome R-DDI-975574

Part of: N-glycan antennae elongation in the medial/trans-Golgi

Evidence (PubMed): 11421343, 9061364